Heme A biosynthesis in Sphingomonas yantingensis

Class: Porphyrin-containing compound metabolism. Proteins placed by automatic annotation (unreviewed entries).

Sub-pathway: heme A from heme O
Step 1 of 1: heme a synthase (EC 1.17.99.9). Genes: ctaA (FHR19_002715, A0A7W9AS50)
  Fe(II)-heme o + 2 A + H2O = Fe(II)-heme a + 2 AH2 [RHEA:63388]
